Chlorocyclohexane and chlorobenzene degradation in Staphylococcus singaporensis
Subsystem of 2742142.6 (emmamglass/ProbioticsAndWomensHealth), a genome-scale metabolic model of Staphylococcus singaporensis. It holds 8 reactions and 8 genes.
The model file names no subsystems; reactions are grouped by the subsystem or pathway that their identifiers have in BiGG, VMH, KEGG or MetaCyc, so a group may be only a fragment of its pathway.
The model names genes by KEGG entries, such as sau:SA2310. These are probably homologs, not this organism's own genes.

1. rxn03706 (rxn03706_c), EC 1.13.11.2
   4-Chlorocatechol + O2 → 5-Chloro-2-hydroxymuconic semialdehyde + H+  (cytosol)
   Genes: sau:SA2310 or suh:SAMSHR1132_10360

2. 4-carboxymethylenebut-2-en-4-olide lactonohydrolase (rxn38509_c), EC 3.1.1.45
   trans-4-Carboxymethylenebut-2-en-4-olide + H2O ⇌ Maleylacetate + H+  (cytosol)
   Genes: dpg:DESPIGER_0862

3. 4-Carboxymethylenebut-2-en-4-olide lactonohydrolase (rxn38059_c), EC 3.1.1.45
   4-Carboxymethylenebut-2-en-4-olide + H2O ⇌ H+ + Maleylacetate  (cytosol)
   Genes: dpg:DESPIGER_0862

4. 4-carboxymethylenebut-2-en-4-olide lactonohydrolase (rxn04650_c), EC 3.1.1.45
   2,5-Dichloro-carboxymethylenebut-2-en-4-olide + H2O → 2,5-Dichloro-4-oxohex-2-enedioate + H+  (cytosol)
   Genes: dpg:DESPIGER_0862

5. 2,3,5-trichlorodienelactone lactonohydrolase (rxn15998_c), EC 3.1.1.45
   2,3,5-Trichlorodienelactone + H2O → 2,3,5-Trichloromaleylacetate + H+  (cytosol)
   Genes: dpg:DESPIGER_0862

6. Protoanemonin lactonohydrolase (rxn03800_c), EC 3.1.1.45
   Protoanemonin + H2O ⇌ cis-Acetylacrylate + H+  (cytosol)
   Genes: dpg:DESPIGER_0862

7. Chloroacetic acid halidohydrolase (rxn03599_c), EC 3.8.1.2, 3.8.1.3
   H2O + Chloroacetic acid ⇌ Cl- + H+ + Glycolate  (cytosol)
   Genes: jda:BW727_102047 or mpz:Marpi_2116 or pya:PYCH_18700

8. 26DICHDIOX-RXN (rxn17743_c), EC 1.13.11.-
   2,6-Dichlorohydroquinone + H2O + O2 ⇌ 2-Chloromaleylacetate + 2 H+ + Cl-  (cytosol)
   Genes: sch:Sphch_4024 or sjp:SJA_C2-04850